# Solute transport > carrier-mediated transport > CDF superfamily > CaCA family > cation antiporter (CAX)

Organism: Utricularia gibba
Source: MapMan bin assignment (PLAZA 5.0)

Genes assigned to this bin (4):
unitig_748.g7079, unitig_62.g23496, unitig_748.g7078, unitig_26.g9091

Identifier: 24.2.9.1.1
Parent bin: Solute transport > carrier-mediated transport > CDF superfamily > CaCA family
